A KEGG organism pathway
Organism: Microbacterium binotii (Prokaryotes > Bacteria > Actinomycetota > Microbacterium)
The steps and any description are KEGG's general ones. This genome's genes are matched to them by orthology.
Only part of this genome's gene assignments is listed here.

[Genes]
  dnaK (LXM64_15415): molecular chaperone DnaK [K04043]
  groL (LXM64_05040): chaperonin GroEL [K04077; EC 5.6.1.7]

The pathway described above: Integrated stress response (ISR) signaling pathway - Microbacterium binotii
KEGG pathway mbin04156
Class: Cellular Processes > Cell growth and death
